One subsystem of AGORA2 Lachnospiraceae nov ERR1022289, a genome-scale metabolic model of Lachnospiraceae nov ERR1022289, version 2.01: 11 reactions and 10 genes.
Reactions are grouped by the subsystem they have in other AGORA2 strains.

1. adenylsuccinate lyase, EC 4.3.2.2
   N6-(1,2-Dicarboxyethyl)-AMP ⇌ AMP + Fumarate  (cytoplasm)
   Genes: ERR1022289.contigs.RAST.CDS.1841

2. adenylosuccinate lyase, EC 4.3.2.2
   (S)-2-[5-Amino-1-(5-phospho-D-ribosyl)imidazole-4-carboxamido]succinate ⇌ 5-Amino-1-(5-Phospho-D-ribosyl)imidazole-4-carboxamide + Fumarate  (cytoplasm)
   Genes: ERR1022289.contigs.RAST.CDS.1841

3. Phosphoribosylaminoimidazolecarboxamide Formyltransferase, EC 2.1.2.3
   10-Formyltetrahydrofolate + 5-Amino-1-(5-Phospho-D-ribosyl)imidazole-4-carboxamide ⇌ 5-Formamido-1-(5-phospho-D-ribosyl)imidazole-4-carboxamide + 5,6,7,8-Tetrahydrofolate  (cytoplasm)
   Genes: ERR1022289.contigs.RAST.CDS.1320 and ERR1022289.contigs.RAST.CDS.1320

4. IMP Cyclohydrolase, EC 2.1.2.3, 3.5.4.10
   Water + IMP ⇌ 5-Formamido-1-(5-phospho-D-ribosyl)imidazole-4-carboxamide  (cytoplasm)
   Genes: ERR1022289.contigs.RAST.CDS.1320 and ERR1022289.contigs.RAST.CDS.1320

5. Glutamine Phosphoribosyldiphosphate Amidotransferase, EC 2.4.2.14
   L-glutamine + Water + 5-Phospho-alpha-D-ribose 1-diphosphate → L-glutamate + Diphosphate + 5-Phospho-beta-D-ribosylamine  (cytoplasm)
   Genes: ERR1022289.contigs.RAST.CDS.3244 or ERR1022289.contigs.RAST.CDS.2018

6. phosphoribosylglycinamide synthetase, EC 6.3.4.13
   ATP + Glycine + 5-Phospho-beta-D-ribosylamine → ADP + N1-(5-Phospho-D-ribosyl)glycinamide + proton + hydrogenphosphate  (cytoplasm)
   Genes: ERR1022289.contigs.RAST.CDS.1564

7. phosphoribosylglycinamide formyltransferase, irreversible, EC 2.1.2.2
   10-Formyltetrahydrofolate + N1-(5-Phospho-D-ribosyl)glycinamide → N2-Formyl-N1-(5-phospho-D-ribosyl)glycinamide + proton + 5,6,7,8-Tetrahydrofolate  (cytoplasm)
   Genes: ERR1022289.contigs.RAST.CDS.1563

8. Phosphoribosylformylglycinamidine Synthase, EC 6.3.5.3
   ATP + N2-Formyl-N1-(5-phospho-D-ribosyl)glycinamide + L-glutamine + Water → ADP + 2-(Formamido)-N1-(5-phospho-D-ribosyl)acetamidine + L-glutamate + proton + hydrogenphosphate  (cytoplasm)
   Genes: ERR1022289.contigs.RAST.CDS.144 and unknown gene and ERR1022289.contigs.RAST.CDS.144

9. phosphoribosylaminoimidazole synthase, EC 6.3.3.1
   ATP + 2-(Formamido)-N1-(5-phospho-D-ribosyl)acetamidine → ADP + 5-amino-1-(5-phospho-D-ribosyl)imidazole + 2 proton + hydrogenphosphate  (cytoplasm)
   Genes: ERR1022289.contigs.RAST.CDS.1562

10. Phosphoribosylaminoimidazole carboxylase, EC 4.1.1.21
   5-amino-1-(5-phospho-D-ribosyl)imidazole + ATP + Bicarbonate → 5-amino-1-(5-phospho-D-ribosyl)imidazole-4-carboxylate + ADP + proton + hydrogenphosphate  (cytoplasm)
   Genes: ERR1022289.contigs.RAST.CDS.1561 and unknown gene

11. phosphoribosylaminoimidazolesuccinocarboxamide synthase, EC 6.3.2.6
   5-amino-1-(5-phospho-D-ribosyl)imidazole-4-carboxylate + L-aspartate + ATP → (S)-2-[5-Amino-1-(5-phospho-D-ribosyl)imidazole-4-carboxamido]succinate + ADP + proton + hydrogenphosphate  (cytoplasm)
   Genes: ERR1022289.contigs.RAST.CDS.2922

Subsystem: Purine synthesis